Riboflavin metabolism in Desulfovermiculus halophilus DSM 18834
Subsystem of EMBL GEMs Desulfovermiculus halophilus DSM 18834, a genome-scale metabolic model of Desulfovermiculus halophilus DSM 18834. It holds 3 reactions and 2 genes.
The model file names no subsystems; reactions are grouped by the subsystem or pathway that their identifiers have in BiGG, VMH, KEGG or MetaCyc, so a group may be only a fragment of its pathway.

reaction | equation | compartment | EC | gene rule | PMID
ACP1 FMN | FMN + H2O => Phosphate + Riboflavin | cytosol | 3.1.3.2 | WP_027369656.1 | -
GTP cyclohydrolase II | GTP + 3 H2O => Formate + 2 H+ + Diphosphate + 2 5 Diamino 6 hydroxy 4 5 phosphoribosylamino pyrimidine | cytosol | - | - | -
Diaminohydroxyphosphoribosylaminopyrimidine deaminase | H+ + H2O + 2 5 Diamino 6 hydroxy 4 5 phosphoribosylamino pyrimidine => 5-Amino-6-(5'-phosphoribosylamino)uracil + Ammonium | cytosol | - | WP_084287701.1 | -